L-leucine biosynthesis in Elsinoe australis

Class: Amino-acid biosynthesis. Proteins placed by automatic annotation (unreviewed entries).

Sub-pathway: L-leucine from 3-methyl-2-oxobutanoate
Step 2 of 4: 3-isopropylmalate dehydratase (EC 4.2.1.33). Genes: B9Z65_8486 (A0A2P7YDX9)
  (2R,3S)-3-isopropylmalate = (2S)-2-isopropylmalate [RHEA:32287]
Step 3 of 4: 3-isopropylmalate dehydrogenase (EC 1.1.1.85). Genes: B9Z65_144 (A0A2P7ZK96)
  (2R,3S)-3-isopropylmalate + NAD(+) = 4-methyl-2-oxopentanoate + CO2 + NADH [RHEA:32271]
